Organism: Bradyrhizobium manausense. Proteins placed by automatic annotation (unreviewed entries).

Sub-pathway: L-ornithine and urea from L-arginine
Step 1 of 1: arginase (EC 3.5.3.1). Genes: AOQ71_19925 (A0A0R3DK17)
  L-arginine + H2O = urea + L-ornithine [RHEA:20569]

Pathway: urea cycle (nitrogen metabolism) in Bradyrhizobium manausense.
